MapMan bin: Protein biosynthesis > translation initiation > Pre-Initiation Complex (PIC) module > eIF3 mRNA-to-PIC binding complex > component eIF3k
Species: Oryza sativa Japonica Group
Database: MapMan bin assignment (MapMan store resource 541)
Identifier: 17.3.1.3.11
Parent bin: Protein biosynthesis > translation initiation > Pre-Initiation Complex (PIC) module > eIF3 mRNA-to-PIC binding complex

Genes assigned to this bin (1):
- LOC4331842 (eukaryotic translation initiation factor 3 subunit K-like)
